Sulfur relay system - Ectopseudomonas toyotomiensis
KEGG pathway pty04122
Organism: Ectopseudomonas toyotomiensis (Prokaryotes > Bacteria > other Gammaproteobacteria > Ectopseudomonas)
Genes are placed on KEGG's reference pathway by orthology. The organism may not use every step.
Class: Genetic Information Processing > Folding, sorting and degradation

[Interactions and regulation (reference wiring, genes placed by orthology)]
- JWV26_04345 [iscS] activates JWV26_08675 [TST]/JWV26_13935 [TST]/JWV26_19680 [TST].
- JWV26_04345 [iscS] activates tusA/JWV26_01470 [tusA].
- tusA/JWV26_01470 [tusA] activates tusD.
- tusD activates tusC and JWV26_21710 [tusE].
- JWV26_21710 [tusE] activates mnmA by binding.
- JWV26_15985 [moaD] binds JWV26_16095 [moeB].
- JWV26_15985 [moaD] activates moaE.
- JWV26_04345 [iscS] activates JWV26_16095 [moeB].
- tusB activates tusC.
- JWV26_04345 [iscS] activates thiI.

[Genes]
- JWV26_04345: IscS subfamily cysteine desulfurase [K04487; EC 2.8.1.7]
- JWV26_08675: sulfurtransferase [K01011; EC 2.8.1.1, 2.8.1.2]
- JWV26_13935: sulfurtransferase [K01011; EC 2.8.1.1, 2.8.1.2]
- JWV26_19680: sulfurtransferase [K01011; EC 2.8.1.1, 2.8.1.2]
- tusA (JWV26_00495): sulfurtransferase TusA [K04085; EC 2.8.1.-]
- JWV26_01470: sulfurtransferase TusA family protein [K04085; EC 2.8.1.-]
- tusB (JWV26_21715): sulfurtransferase complex subunit TusB [K07237]
- tusC (JWV26_21720): sulfurtransferase complex subunit TusC [K07236]
- tusD (JWV26_21725): sulfurtransferase complex subunit TusD [K07235; EC 2.8.1.-]
- [EC:2.8.1.-]
- JWV26_21710: TusE/DsrC/DsvC family sulfur relay protein [K11179; EC 2.8.1.-]
- mnmA (JWV26_21615): tRNA 2-thiouridine(34) synthase MnmA [K00566; EC 2.8.1.13]
- moaE (JWV26_15990): molybdopterin synthase catalytic subunit MoaE [K03635; EC 2.8.1.12]
- moaA (JWV26_00750): GTP 3',8-cyclase MoaA [K03639; EC 4.1.99.22]
- JWV26_10075: radical SAM protein [K03639; EC 4.1.99.22]
- JWV26_18855: radical SAM protein [K03639; EC 4.1.99.22]
- JWV26_15985: MoaD/ThiS family protein [K03636]
- JWV26_16095: molybdopterin-synthase adenylyltransferase MoeB [K21029; EC 2.7.7.80]
- moaC (JWV26_15980): cyclic pyranopterin monophosphate synthase MoaC [K03637; EC 4.6.1.17]
- moaB (JWV26_19560): molybdenum cofactor biosynthesis protein [K03638; EC 2.7.7.75]
- thiI (JWV26_07725): tRNA 4-thiouridine(8) synthase ThiI [K03151; EC 2.8.1.4]
- thiS (JWV26_07865): sulfur carrier protein ThiS [K03154]
